# External stimuli response > pathogen > effector-triggered immunity (ETI) network > RIN4-RPM1 immune signalling > protein kinase (RIPK) targeted to RIN4

Organism: Lotus japonicus
Source: MapMan bin assignment (MapMan store resource 543)

Genes assigned to this bin (3):
- lotjagi4g1v0323800
- lotjagi5g1v0048400
- lotjagi6g1v0224500

Identifier: 26.9.2.2.3
Parent bin: External stimuli response > pathogen > effector-triggered immunity (ETI) network > RIN4-RPM1 immune signalling
